Cell Envelope Biosynthesis in Buchnera aphidicola BCifornacula
Subsystem of EMBL GEMs Buchnera aphidicola BCifornacula, a genome-scale metabolic model of Buchnera aphidicola BCifornacula. It holds 68 reactions and 6 genes.
The model file names no subsystems; reactions are grouped by the subsystem or pathway that their identifiers have in BiGG, VMH, KEGG or MetaCyc, so a group may be only a fragment of its pathway.

1. 3-oxoacyl-[acyl-carrier-protein] reductase (n-C4:0), EC 1.1.1.100
   Acetoacetyl-ACP + H+ + NADPH <=> (3R)-3-Hydroxyacyl-[acyl-carrier protein] + NADP+  (cytosol)
   Genes: WP_075433899.1

2. 3-hydroxyacyl-[acyl-carrier-protein] dehydratase (n-C4:0), EC 4.2.1.58
   (3R)-3-Hydroxyacyl-[acyl-carrier protein] => But-2-enoyl-[acyl-carrier protein] + H2O  (cytosol)
   Genes: WP_075433762.1

3. Enoyl-[acyl-carrier-protein] reductase (NADH) (n-C4:0), EC 2.3.1.-
   But-2-enoyl-[acyl-carrier protein] + H+ + NADH => Butyryl-ACP (n-C4:0ACP) + NAD+  (cytosol)
   Genes: WP_075433782.1

4. 3-oxoacyl-[acyl-carrier-protein] synthase (n-C6:0), EC 2.3.1.86
   Butyryl-ACP (n-C4:0ACP) + H+ + Malonyl-[acyl-carrier protein] => 3-Oxohexanoyl-[acyl-carrier protein] + Acyl carrier protein + CO2  (cytosol)
   Genes: WP_075433678.1

5. 3-oxoacyl-[acyl-carrier-protein] reductase (n-C6:0), EC 2.3.1.86
   3-Oxohexanoyl-[acyl-carrier protein] + H+ + NADPH <=> (R)-3-Hydroxyhexanoyl-[acyl-carrier protein] + NADP+  (cytosol)
   Genes: WP_075433899.1

6. 3-hydroxyacyl-[acyl-carrier-protein] dehydratase (n-C6:0), EC 4.2.1.59
   (R)-3-Hydroxyhexanoyl-[acyl-carrier protein] => H2O + Trans-Hex-2-enoyl-[acyl-carrier protein]  (cytosol)
   Genes: WP_075433762.1

7. Enoyl-[acyl-carrier-protein] reductase (NADH) (n-C6:0), EC 2.3.1.-
   H+ + NADH + Trans-Hex-2-enoyl-[acyl-carrier protein] => Hexanoyl-ACP (n-C6:0ACP) + NAD+  (cytosol)
   Genes: WP_075433782.1

8. 3-oxoacyl-[acyl-carrier-protein] synthase (n-C8:0), EC 2.3.1.86
   H+ + Hexanoyl-ACP (n-C6:0ACP) + Malonyl-[acyl-carrier protein] => 3-Oxooctanoyl-[acyl-carrier protein] + Acyl carrier protein + CO2  (cytosol)
   Genes: WP_075433678.1

9. 3-oxoacyl-[acyl-carrier-protein] reductase (n-C8:0), EC 2.3.1.86
   3-Oxooctanoyl-[acyl-carrier protein] + H+ + NADPH <=> (R)-3-Hydroxyoctanoyl-[acyl-carrier protein] + NADP+  (cytosol)
   Genes: WP_075433899.1

10. 3-hydroxyacyl-[acyl-carrier-protein] dehydratase (n-C8:0), EC 4.2.1.59
   (R)-3-Hydroxyoctanoyl-[acyl-carrier protein] => H2O + Trans-Oct-2-enoyl-[acyl-carrier protein]  (cytosol)
   Genes: WP_075433762.1

11. Enoyl-[acyl-carrier-protein] reductase (NADH) (n-C8:0), EC 2.3.1.-
   H+ + NADH + Trans-Oct-2-enoyl-[acyl-carrier protein] => NAD+ + Octanoyl-ACP (n-C8:0ACP)  (cytosol)
   Genes: WP_075433782.1

12. 3-oxoacyl-[acyl-carrier-protein] synthase (n-C10:0), EC 2.3.1.86
   H+ + Malonyl-[acyl-carrier protein] + Octanoyl-ACP (n-C8:0ACP) => 3-Oxodecanoyl-[acyl-carrier protein] + Acyl carrier protein + CO2  (cytosol)
   Genes: WP_075433678.1

13. 3-oxoacyl-[acyl-carrier-protein] reductase (n-C10:0), EC 2.3.1.86
   3-Oxodecanoyl-[acyl-carrier protein] + H+ + NADPH <=> (R)-3-Hydroxydecanoyl-[acyl-carrier protein] + NADP+  (cytosol)
   Genes: WP_075433899.1

14. 3-hydroxyacyl-[acyl-carrier-protein] dehydratase (n-C10:0), EC 4.2.1.59
   (R)-3-Hydroxydecanoyl-[acyl-carrier protein] => H2O + Trans-Dec-2-enoyl-[acyl-carrier protein]  (cytosol)
   Genes: WP_075433762.1

15. Enoyl-[acyl-carrier-protein] reductase (NADH) (n-C10:0), EC 2.3.1.-
   H+ + NADH + Trans-Dec-2-enoyl-[acyl-carrier protein] => Decanoyl-ACP (n-C10:0ACP) + NAD+  (cytosol)
   Genes: WP_075433782.1

16. 3-oxoacyl-[acyl-carrier-protein] synthase (n-C12:0), EC 2.3.1.86
   Decanoyl-ACP (n-C10:0ACP) + H+ + Malonyl-[acyl-carrier protein] => 3-Oxododecanoyl-[acyl-carrier protein] + Acyl carrier protein + CO2  (cytosol)
   Genes: WP_075433678.1

17. 3-oxoacyl-[acyl-carrier-protein] reductase (n-C12:0), EC 2.3.1.86
   3-Oxododecanoyl-[acyl-carrier protein] + H+ + NADPH <=> (R)-3-Hydroxydodecanoyl-[acyl-carrier protein] + NADP+  (cytosol)
   Genes: WP_075433899.1

18. 3-hydroxyacyl-[acyl-carrier-protein] dehydratase (n-C12:0), EC 4.2.1.59
   (R)-3-Hydroxydodecanoyl-[acyl-carrier protein] => H2O + Trans-Dodec-2-enoyl-[acyl-carrier protein]  (cytosol)
   Genes: WP_075433762.1

19. Enoyl-[acyl-carrier-protein] reductase (NADH) (n-C12:0), EC 2.3.1.-
   H+ + NADH + Trans-Dodec-2-enoyl-[acyl-carrier protein] => Dodecanoyl-ACP (n-C12:0ACP) + NAD+  (cytosol)
   Genes: WP_075433782.1

20. 3-oxoacyl-[acyl-carrier-protein] synthase (n-C14:0), EC 2.3.1.86
   Dodecanoyl-ACP (n-C12:0ACP) + H+ + Malonyl-[acyl-carrier protein] => 3-Oxotetradecanoyl-[acyl-carrier protein] + Acyl carrier protein + CO2  (cytosol)
   Genes: WP_075433678.1

21. 3-oxoacyl-[acyl-carrier-protein] reductase (n-C14:0), EC 2.3.1.86
   3-Oxotetradecanoyl-[acyl-carrier protein] + H+ + NADPH <=> (R)-3-Hydroxytetradecanoyl-[acyl-carrier protein] + NADP+  (cytosol)
   Genes: WP_075433899.1

22. 3-hydroxyacyl-[acyl-carrier-protein] dehydratase (n-C14:0), EC 4.2.1.59
   (R)-3-Hydroxytetradecanoyl-[acyl-carrier protein] => H2O + Trans-Tetradec-2-enoyl-[acyl-carrier protein]  (cytosol)
   Genes: WP_075433762.1

23. Enoyl-[acyl-carrier-protein] reductase (NADH) (n-C14:0), EC 2.3.1.-
   H+ + NADH + Trans-Tetradec-2-enoyl-[acyl-carrier protein] => Myristoyl-ACP (n-C14:0ACP) + NAD+  (cytosol)
   Genes: WP_075433782.1

24. 3-oxoacyl-[acyl-carrier-protein] synthase (n-C16:0), EC 2.3.1.86
   H+ + Malonyl-[acyl-carrier protein] + Myristoyl-ACP (n-C14:0ACP) => 3-Oxohexadecanoyl-[acyl-carrier protein] + Acyl carrier protein + CO2  (cytosol)
   Genes: WP_075433678.1

25. 3-oxoacyl-[acyl-carrier-protein] reductase (n-C16:0), EC 2.3.1.86
   3-Oxohexadecanoyl-[acyl-carrier protein] + H+ + NADPH <=> R-3-hydroxypalmitoyl-[acyl-carrier protein] + NADP+  (cytosol)
   Genes: WP_075433899.1

26. 3-hydroxyacyl-[acyl-carrier-protein] dehydratase (n-C16:0), EC 4.2.1.59
   R-3-hydroxypalmitoyl-[acyl-carrier protein] => H2O + Trans-Hexadec-2-enoyl-[acyl-carrier protein]  (cytosol)
   Genes: WP_075433762.1

27. Enoyl-[acyl-carrier-protein] reductase (NADH) (n-C16:0), EC 1.3.1.9
   H+ + NADH + Trans-Hexadec-2-enoyl-[acyl-carrier protein] => NAD+ + Palmitoyl-ACP (n-C16:0ACP)  (cytosol)
   Genes: WP_075433782.1

28. 3-oxoacyl-[acyl-carrier-protein] synthase (n-C18:0), EC 2.3.1.41
   H+ + Malonyl-[acyl-carrier protein] + Palmitoyl-ACP (n-C16:0ACP) => 3-Oxooctadecanoyl-[acyl-carrier protein] + Acyl carrier protein + CO2  (cytosol)
   Genes: WP_075433678.1

29. 3-oxoacyl-[acyl-carrier-protein] reductase (n-C18:0), EC 1.1.1.100
   3-Oxooctadecanoyl-[acyl-carrier protein] + H+ + NADPH <=> (R)-3-Hydroxyoctadecanoyl-[acyl-carrier protein] + NADP+  (cytosol)
   Genes: WP_075433899.1

30. 3-hydroxyacyl-[acyl-carrier-protein] dehydratase (n-C18:0), EC 4.2.1.61
   (R)-3-Hydroxyoctadecanoyl-[acyl-carrier protein] => H2O + Trans-octadec-2-enoyl-[acyl-carrier protein]  (cytosol)
   Genes: WP_075433762.1

31. Enoyl-[acyl-carrier-protein] reductase (NADH) (n-C18:0), EC 1.3.1.9
   H+ + NADH + Trans-octadec-2-enoyl-[acyl-carrier protein] => NAD+ + Octadecanoyl-ACP (n-C18:0ACP)  (cytosol)
   Genes: WP_075433782.1

32. Enoyl-[acyl-carrier-protein] reductase (NADPH) (n-C18:0), EC 1.3.1.10
   H+ + NADPH + Trans-octadec-2-enoyl-[acyl-carrier protein] => NADP+ + Octadecanoyl-ACP (n-C18:0ACP)  (cytosol)
   Genes: WP_075433782.1

33. Enoyl-[acyl-carrier-protein] reductase (NADPH) (n-C16:0), EC 1.3.1.10
   H+ + NADPH + Trans-Hexadec-2-enoyl-[acyl-carrier protein] => NADP+ + Palmitoyl-ACP (n-C16:0ACP)  (cytosol)
   Genes: WP_075433782.1

34. Enoyl-[acyl-carrier-protein] reductase (NADPH) (n-C14:0), EC 2.3.1.86
   H+ + NADPH + Trans-Tetradec-2-enoyl-[acyl-carrier protein] => Myristoyl-ACP (n-C14:0ACP) + NADP+  (cytosol)
   Genes: WP_075433782.1

35. Enoyl-[acyl-carrier-protein] reductase (NADPH) (n-C12:0), EC 2.3.1.86
   H+ + NADPH + Trans-Dodec-2-enoyl-[acyl-carrier protein] => Dodecanoyl-ACP (n-C12:0ACP) + NADP+  (cytosol)
   Genes: WP_075433782.1

36. Enoyl-[acyl-carrier-protein] reductase (NADPH) (n-C10:0), EC 2.3.1.86
   H+ + NADPH + Trans-Dec-2-enoyl-[acyl-carrier protein] => Decanoyl-ACP (n-C10:0ACP) + NADP+  (cytosol)
   Genes: WP_075433782.1

37. Trans-2-decenoyl-ACP isomerase
   Trans-Dec-2-enoyl-[acyl-carrier protein] <=> Cis-dec-3-enoyl-[acyl-carrier protein] (n-C10:1)  (cytosol)

38. 3-oxoacyl-[acyl-carrier-protein] synthase (n-C12:1), EC 2.3.1.41
   Cis-dec-3-enoyl-[acyl-carrier protein] (n-C10:1) + H+ + Malonyl-[acyl-carrier protein] => 3-oxo-cis-dodec-5-enoyl-[acyl-carrier protein] + Acyl carrier protein + CO2  (cytosol)
   Genes: WP_075433678.1

39. 3-oxoacyl-[acyl-carrier-protein] reductase (n-C12:1), EC 1.1.1.100
   3-oxo-cis-dodec-5-enoyl-[acyl-carrier protein] + H+ + NADPH => (R)-3-hydroxy-cis-dodec-5-enoyl-[acyl-carrier protein] + NADP+  (cytosol)
   Genes: WP_075433899.1

40. 3-hydroxyacyl-[acyl-carrier-protein] dehydratase (n-C12:1), EC 4.2.1.61
   (R)-3-hydroxy-cis-dodec-5-enoyl-[acyl-carrier protein] => H2O + Trans-3-cis-5-dodecenoyl-[acyl-carrier protein]  (cytosol)
   Genes: WP_075433762.1

41. Enoyl-[acyl-carrier-protein] reductase (NADH) (n-C12:1), EC 1.3.1.9
   H+ + NADH + Trans-3-cis-5-dodecenoyl-[acyl-carrier protein] => Cis-dodec-5-enoyl-[acyl-carrier protein] (n-C12:1) + NAD+  (cytosol)
   Genes: WP_075433782.1

42. 3-oxoacyl-[acyl-carrier-protein] synthase (n-C14:1), EC 2.3.1.41
   Cis-dodec-5-enoyl-[acyl-carrier protein] (n-C12:1) + H+ + Malonyl-[acyl-carrier protein] => 3-oxo-cis-myristol-7-eoyl-[acyl-carrier protein] + Acyl carrier protein + CO2  (cytosol)
   Genes: WP_075433678.1

43. 3-oxoacyl-[acyl-carrier-protein] reductase (n-C14:1), EC 1.1.1.100
   3-oxo-cis-myristol-7-eoyl-[acyl-carrier protein] + H+ + NADPH => (R)-3-hydroxy-cis-myristol-7-eoyl-[acyl-carrier protein] + NADP+  (cytosol)
   Genes: WP_075433899.1

44. 3-hydroxyacyl-[acyl-carrier-protein] dehydratase (n-C14:1), EC 4.2.1.61
   (R)-3-hydroxy-cis-myristol-7-eoyl-[acyl-carrier protein] => H2O + Trans-3-cis-7-myristoleoyl-[acyl-carrier protein]  (cytosol)
   Genes: WP_075433762.1

45. Enoyl-[acyl-carrier-protein] reductase (NADH) (n-C14:1), EC 1.3.1.9
   H+ + NADH + Trans-3-cis-7-myristoleoyl-[acyl-carrier protein] => NAD+ + Cis-tetradec-7-enoyl-[acyl-carrier protein] (n-C14:1)  (cytosol)
   Genes: WP_075433782.1

46. 3-oxoacyl-[acyl-carrier-protein] synthase (n-C16:1), EC 2.3.1.41
   H+ + Malonyl-[acyl-carrier protein] + Cis-tetradec-7-enoyl-[acyl-carrier protein] (n-C14:1) => 3-oxo-cis-palm-9-eoyl-[acyl-carrier protein] + Acyl carrier protein + CO2  (cytosol)
   Genes: WP_075433678.1

47. 3-oxoacyl-[acyl-carrier-protein] reductase (n-C16:1), EC 1.1.1.100
   3-oxo-cis-palm-9-eoyl-[acyl-carrier protein] + H+ + NADPH => (R)-3-hydroxy-cis-palm-9-eoyl-[acyl-carrier protein] + NADP+  (cytosol)
   Genes: WP_075433899.1

48. 3-hydroxyacyl-[acyl-carrier-protein] dehydratase (n-C16:1), EC 4.2.1.61
   (R)-3-hydroxy-cis-palm-9-eoyl-[acyl-carrier protein] => H2O + Trans-3-cis-9-palmitoleoyl-[acyl-carrier protein]  (cytosol)
   Genes: WP_075433762.1

49. Enoyl-[acyl-carrier-protein] reductase (NADH) (n-C16:1), EC 1.3.1.9
   H+ + NADH + Trans-3-cis-9-palmitoleoyl-[acyl-carrier protein] => Cis-hexadec-9-enoyl-[acyl-carrier protein] (n-C16:1) + NAD+  (cytosol)
   Genes: WP_075433782.1

50. 3-oxoacyl-[acyl-carrier-protein] synthase (n-C18:1), EC 2.3.1.179
   H+ + Cis-hexadec-9-enoyl-[acyl-carrier protein] (n-C16:1) + Malonyl-[acyl-carrier protein] => 3-oxo-cis-vacc-11-enoyl-[acyl-carrier protein] + Acyl carrier protein + CO2  (cytosol)

51. 3-oxoacyl-[acyl-carrier-protein] reductase (n-C18:1), EC 1.1.1.100
   3-oxo-cis-vacc-11-enoyl-[acyl-carrier protein] + H+ + NADPH => (R)-3-hydroxy-cis-vacc-11-enoyl-[acyl-carrier protein] + NADP+  (cytosol)
   Genes: WP_075433899.1

52. 3-hydroxyacyl-[acyl-carrier-protein] dehydratase (n-C18:1), EC 4.2.1.61
   (R)-3-hydroxy-cis-vacc-11-enoyl-[acyl-carrier protein] => H2O + Trans-3-cis-11-vacceoyl-[acyl-carrier protein]  (cytosol)
   Genes: WP_075433762.1

53. Enoyl-[acyl-carrier-protein] reductase (NADH) (n-C18:1), EC 1.3.1.9
   H+ + NADH + Trans-3-cis-11-vacceoyl-[acyl-carrier protein] => NAD+ + Cis-octadec-11-enoyl-[acyl-carrier protein] (n-C18:1)  (cytosol)
   Genes: WP_075433782.1

54. Enoyl-[acyl-carrier-protein] reductase (NADPH) (n-C18:1), EC 1.3.1.10
   H+ + NADPH + Trans-3-cis-11-vacceoyl-[acyl-carrier protein] => NADP+ + Cis-octadec-11-enoyl-[acyl-carrier protein] (n-C18:1)  (cytosol)
   Genes: WP_075433782.1

55. Enoyl-[acyl-carrier-protein] reductase (NADPH) (n-C16:1), EC 1.3.1.10
   H+ + NADPH + Trans-3-cis-9-palmitoleoyl-[acyl-carrier protein] => Cis-hexadec-9-enoyl-[acyl-carrier protein] (n-C16:1) + NADP+  (cytosol)
   Genes: WP_075433782.1

56. Enoyl-[acyl-carrier-protein] reductase (NADPH) (n-C14:1), EC 1.3.1.10
   H+ + NADPH + Trans-3-cis-7-myristoleoyl-[acyl-carrier protein] => NADP+ + Cis-tetradec-7-enoyl-[acyl-carrier protein] (n-C14:1)  (cytosol)
   Genes: WP_075433782.1

57. Enoyl-[acyl-carrier-protein] reductase (NADPH) (n-C12:1), EC 1.3.1.10
   H+ + NADPH + Trans-3-cis-5-dodecenoyl-[acyl-carrier protein] => Cis-dodec-5-enoyl-[acyl-carrier protein] (n-C12:1) + NADP+  (cytosol)
   Genes: WP_075433782.1

58. Enoyl-[acyl-carrier-protein] reductase (NADPH) (n-C8:0), EC 2.3.1.86
   H+ + NADPH + Trans-Oct-2-enoyl-[acyl-carrier protein] => NADP+ + Octanoyl-ACP (n-C8:0ACP)  (cytosol)
   Genes: WP_075433782.1

59. Enoyl-[acyl-carrier-protein] reductase (NADPH) (n-C6:0), EC 2.3.1.86
   H+ + NADPH + Trans-Hex-2-enoyl-[acyl-carrier protein] => Hexanoyl-ACP (n-C6:0ACP) + NADP+  (cytosol)
   Genes: WP_075433782.1

60. Enoyl-[acyl-carrier-protein] reductase (NADPH) (n-C4:0), EC 2.3.1.86
   But-2-enoyl-[acyl-carrier protein] + H+ + NADPH => Butyryl-ACP (n-C4:0ACP) + NADP+  (cytosol)
   Genes: WP_075433782.1

61. Fatty-acid-CoA ligase (tetradecenoate transport via vectoral Co-A coupling)
   ATP [cytosol] + CoA [cytosol] + H+ [periplasm] + Tetradecenoate (n-C14:1) [periplasm] => AMP [cytosol] + H+ [cytosol] + Diphosphate [cytosol] + Tetradecenoyl-CoA (n-C14:1CoA) [cytosol]

62. Fatty-acid-CoA thioesterase (tetradecenoate)
   H2O + Tetradecenoyl-CoA (n-C14:1CoA) => CoA + H+ + Tetradecenoate (n-C14:1)  (cytosol)

63. Fatty-acid-CoA ligase (hexadecanoate transport via vectoral Co-A coupling)
   ATP [cytosol] + CoA [cytosol] + H+ [periplasm] + Hexadecanoate (n-C16:0) [periplasm] => AMP [cytosol] + H+ [cytosol] + Palmitoyl-CoA (n-C16:0CoA) [cytosol] + Diphosphate [cytosol]

64. Fatty-acid-CoA thioesterase (hexadecanoate), EC 3.1.2.22
   H2O + Palmitoyl-CoA (n-C16:0CoA) => CoA + H+ + Hexadecanoate (n-C16:0)  (cytosol)
   Genes: WP_082253677.1

65. Fatty-acid-CoA ligase (hexadecenoate transport via vectoral Co-A coupling)
   ATP [cytosol] + CoA [cytosol] + H+ [periplasm] + Hexadecenoate (n-C16:1) [periplasm] => AMP [cytosol] + H+ [cytosol] + Hexadecenoyl-CoA (n-C16:1CoA) [cytosol] + Diphosphate [cytosol]

66. Fatty-acid-CoA thioesterase (hexadecenoate)
   H2O + Hexadecenoyl-CoA (n-C16:1CoA) => CoA + H+ + Hexadecenoate (n-C16:1)  (cytosol)
   Genes: WP_082253677.1

67. Myo-inositol 1-phosphatase, EC 3.1.3.25
   H2O + 1D-myo-Inositol 1-phosphate => Myo-Inositol + Phosphate  (cytosol)
   Genes: WP_075434234.1

68. PBP substrate translocator
   Undecaprenyl-diphospho-N-acetylmuramoyl-(N-acetylglucosamine)-L-ala-D-glu-meso-2,6-diaminopimeloyl-D-ala-D-ala [cytosol] <=> Undecaprenyl-diphospho-N-acetylmuramoyl-(N-acetylglucosamine)-L-ala-D-glu-meso-2,6-diaminopimeloyl-D-ala-D-ala [extracellular space]